Glycine biosynthesis in Nitrospira moscoviensis

Class: Amino-acid biosynthesis. Proteins placed by automatic annotation (unreviewed entries).

Sub-pathway: glycine from L-serine
Step 1 of 1: glycine hydroxymethyltransferase (EC 2.1.2.1). Genes: glyA (NITMOv2_0125, A0A0K2G6K8)
  (6R)-5,10-methylene-5,6,7,8-tetrahydrofolate + glycine + H2O = (6S)-5,6,7,8-tetrahydrofolate + L-serine [RHEA:15481]
